Organism: Haloferax marinum. Proteins placed by automatic annotation (unreviewed entries).

Sub-pathway: D-glyceraldehyde 3-phosphate and glycerone phosphate from D-glucose
Step 2 of 4: glucose-6-phosphate isomerase (EC 5.3.1.9). Genes: pgi (GJR99_11250, A0A6A8G7U1)
  alpha-D-glucose 6-phosphate = beta-D-fructose 6-phosphate [RHEA:11816]

Sub-pathway: D-glyceraldehyde 3-phosphate from glycerone phosphate
Step 1 of 1: triose-phosphate isomerase (EC 5.3.1.1). Genes: tpiA (GJR99_02650, A0A6A8G543)
  D-glyceraldehyde 3-phosphate = dihydroxyacetone phosphate [RHEA:18585]

Sub-pathway: pyruvate from D-glyceraldehyde 3-phosphate
Step 1 of 5: glyceraldehyde-3-phosphate dehydrogenase (phosphorylating) (EC 1.2.1.12); glyceraldehyde-3-phosphate dehydrogenase (NAD(P)(+)) (phosphorylating) (EC 1.2.1.59). Genes: gap (GJR99_07055, A0A6A8G5L0)
  D-glyceraldehyde 3-phosphate + phosphate + NAD(+) = (2R)-3-phospho-glyceroyl phosphate + NADH + H(+) [RHEA:10300]
  D-glyceraldehyde 3-phosphate + phosphate + NADP(+) = (2R)-3-phospho-glyceroyl phosphate + NADPH + H(+) [RHEA:10296]
Step 2 of 5: phosphoglycerate kinase (EC 2.7.2.3). Genes: pgk (GJR99_07030, A0A6A8G584)
  (2R)-3-phosphoglycerate + ATP = (2R)-3-phospho-glyceroyl phosphate + ADP [RHEA:14801]
Step 3 of 5: phosphoglycerate mutase (2,3-diphosphoglycerate-dependent) (EC 5.4.2.11); phosphoglycerate mutase (2,3-diphosphoglycerate-independent) (EC 5.4.2.12). Genes: gpmI (GJR99_13840, A0A6A8G901)
  (2R)-2-phosphoglycerate = (2R)-3-phosphoglycerate [RHEA:15901]
Step 4 of 5: phosphopyruvate hydratase (EC 4.2.1.11). Genes: eno (GJR99_15265, A0A6A8G9Q5)
  (2R)-2-phosphoglycerate = phosphoenolpyruvate + H2O [RHEA:10164]
Step 5 of 5: pyruvate kinase (EC 2.7.1.40). Genes: pyk (GJR99_05290, A0A6A8G4E0)
  pyruvate + ATP = phosphoenolpyruvate + ADP + H(+) [RHEA:18157]

Pathway: glycolysis (carbohydrate degradation) in Haloferax marinum.
